FMN biosynthesis in Piptocephalis cylindrospora

Class: Cofactor biosynthesis. Proteins placed by automatic annotation (unreviewed entries).

Other members. Genes: BJ684DRAFT_10182 (A0A4P9Y360)
